Organism: Acer truncatum
Source: MapMan bin assignment (PLAZA 5.0)

CDC48-NPL4-UFD1 chaperone complex (9):
Atru.chr5.3151, Atru.chr5.1296, Atru.chr3.3556, Atru.chr3.3978, Atru.chr5.3165, Atru.chr9.2536, Atru.chr1.3802, Atru.chr11.1617, Atru.chr8.1826

Subgroup 2 (24):
Atru.chr1.2822, Atru.chr1.861_Atru.chr1.862, Atru.chr10.2187, Atru.chr12.1413, Atru.chr12.1980, Atru.chr12.493, Atru.chr2.3848, Atru.chr2.800, Atru.chr3.3847, Atru.chr3.963, Atru.chr3.975, Atru.chr5.2935, Atru.chr5.3550, Atru.chr6.2487, Atru.chr7.1486, Atru.chr7.2014, Atru.chr7.2047, Atru.chr7.763, Atru.chr7.783, Atru.chr8.371, Atru.chr9.1283, Atru.chr9.1710, Atru.chr9.1718, Atru.chr9.1724

Subgroup 3 (3):
Atru.chr3.3097 Atru.chr5.1347 Atru.chr9.1958

Lipid (1):
Atru.chr9.1902

Inner nuclear (2):
Atru.chr10.2284, Atru.chr6.3241

MapMan bin: Protein homeostasis > ubiquitin-proteasome system > membrane-associated protein degradation
Identifier: 19.2.4
Parent bin: Protein homeostasis > ubiquitin-proteasome system
Child terms with annotated genes: Protein homeostasis > ubiquitin-proteasome system > membrane-associated protein degradation > CDC48-NPL4-UFD1 chaperone complex (9); Protein homeostasis > ubiquitin-proteasome system > membrane-associated protein degradation > ER-associated protein degradation (ERAD) (24); Protein homeostasis > ubiquitin-proteasome system > membrane-associated protein degradation > chloroplast-associated protein degradation (CHLORAD) (3); Protein homeostasis > ubiquitin-proteasome system > membrane-associated protein degradation > lipid droplet-associated protein degradation (LDAD) (1); Protein homeostasis > ubiquitin-proteasome system > membrane-associated protein degradation > inner nuclear membrane-associated protein degradation (INMAD) (2)
